Clusters of the STRING functional association network
Organism: Lechevalieria fradiae
Each line gives the genes, then the name.

SDG49836.1 (Repeat domain-containing protein); SDG49861.1 (Protein of unknown function); SDG49873.1 (Hypothetical protein); SDG49905.1 (Ubiquinone/menaquinone biosynthesis C-methylase UbiE); SDG49919.1 (TolB protein); SDG49940.1 (SnoaL-like domain-containing protein); SDG49957.1 (Hypothetical protein); SDG49981.1 (Hypothetical protein); SDG50025.1 (Enediyne biosynthesis thioesterase); SDG50219.1 (Repeat domain-containing protein); SDG50306.1 (Ketosteroid isomerase-related protein); SDG50323.1 (Repeat domain-containing protein) -> Mixed, incl. FG-GAP repeat, and SnoaL-like domain
SDG49836.1 (Repeat domain-containing protein); SDG49861.1 (Protein of unknown function); SDG49873.1 (Hypothetical protein); SDG49905.1 (Ubiquinone/menaquinone biosynthesis C-methylase UbiE); SDG49981.1 (Hypothetical protein); SDG50025.1 (Enediyne biosynthesis thioesterase) -> Biosynthesis of enediyne antibiotics, and Ubiquinone
SDG49919.1 (TolB protein); SDG49957.1 (Hypothetical protein); SDG50219.1 (Repeat domain-containing protein); SDG50306.1 (Ketosteroid isomerase-related protein); SDG50323.1 (Repeat domain-containing protein) -> FG-GAP repeat, and Imidazolonepropionase activity
SDG24327.1 (Protein of unknown function); SDG24347.1 (Hypothetical protein); SDG24363.1 (HNH endonuclease); SDH24518.1 (Hypothetical protein); SDH24540.1 (Transcriptional regulator, contains XRE-family HTH domain) -> Mixed, incl. Domain of unknown function DUF222, and Domain of unknown function DUF397
SDG50345.1 (Hypothetical protein); SDG50369.1 (Hypothetical protein); SDG50383.1 (Hypothetical protein); SDG50406.1 (Ubiquinone biosynthesis protein); SDG50419.1 (Hypothetical protein); SDG50444.1 (Hypothetical protein) -> Mixed, incl. ABC1 atypical kinase-like domain, and Glyoxalase-like domain, group 6
SDF46987.1 (SchA/CurD like domain-containing protein); SDF47021.1 (2-polyprenyl-6-methoxyphenol hydroxylase); SDF47042.1 (Cyclase); SDF47065.1 (Aromatase); SDF47087.1 (Minimal PKS acyl carrier protein); SDF47116.1 (Minimal PKS chain-length factor (CLF/KS beta)); SDF47138.1 (Minimal PKS ketosynthase (KS/KS alpha)); SDF47166.1 (Putative monooxygenase); SDF47193.1 (SchA/CurD like domain-containing protein); SDF47214.1 (Antibiotic biosynthesis monooxygenase); SDF47237.1 (Hypothetical protein); SDF47269.1 (Conserved DNA-binding protein YbaB); SDF47287.1 (Hypothetical protein); SDF47313.1 (Hypothetical protein); SDF47341.1 (Hypothetical protein); SDF47367.1 (Hypothetical protein); SDF47387.1 (sigma-B regulation protein RsbQ); SDF47451.1 (Hypothetical protein); SDF47474.1 (Hypothetical protein) -> Mixed, incl. Heme catabolic process, and Tuberculosis
SDF46987.1 (SchA/CurD like domain-containing protein); SDF47021.1 (2-polyprenyl-6-methoxyphenol hydroxylase); SDF47042.1 (Cyclase); SDF47065.1 (Aromatase); SDF47087.1 (Minimal PKS acyl carrier protein); SDF47116.1 (Minimal PKS chain-length factor (CLF/KS beta)); SDF47138.1 (Minimal PKS ketosynthase (KS/KS alpha)); SDF47166.1 (Putative monooxygenase); SDF47193.1 (SchA/CurD like domain-containing protein); SDF47214.1 (Antibiotic biosynthesis monooxygenase); SDF47237.1 (Hypothetical protein) -> Mixed, incl. Heme catabolic process, and Beta-ketoacyl synthase
SDF47042.1 (Cyclase); SDF47065.1 (Aromatase); SDF47087.1 (Minimal PKS acyl carrier protein); SDF47116.1 (Minimal PKS chain-length factor (CLF/KS beta)); SDF47138.1 (Minimal PKS ketosynthase (KS/KS alpha)); SDF47166.1 (Putative monooxygenase) -> Mixed, incl. AraC-like ligand binding domain, and Polyketide biosynthetic process
SDF47269.1 (Conserved DNA-binding protein YbaB); SDF47287.1 (Hypothetical protein); SDF47313.1 (Hypothetical protein); SDF47341.1 (Hypothetical protein); SDF47367.1 (Hypothetical protein) -> Tuberculosis, and YbaB/EbfC DNA-binding family
SDF40463.1 (Sulfate permease, SulP family); SDF41427.1 (Sulfate permease, SulP family); SDF81686.1 (Carbonic anhydrase); SDG09596.1 (Regulatory protein, luxR family); SDG09620.1 (Hypothetical protein); SDG09636.1 (Type 2 lantibiotic biosynthesis protein LanM); SDG09689.1 (Hypothetical protein); SDG34266.1 (Carbonic anhydrase); SDG36031.1 (Carbonic anhydrase or acetyltransferase, isoleucine patch superfamily); SDG48636.1 (Hypothetical protein); SDG48687.1 (FAD-NAD(P)-binding); SDG48796.1 (Hypothetical protein); SDG48818.1 (DNA-binding transcriptional regulator, MocR family, contains an aminot); SDG48838.1 (Histidinol-phosphate aminotransferase); SDG48862.1 (MFS transporter, DHA1 family, multidrug resistance protein B); SDG48885.1 (Biotin carboxylase); SDG48906.1 (ATP-grasp domain-containing protein); SDG48932.1 (Hypothetical protein); SDG48954.1 (Hypothetical protein); SDG48966.1 (Ornithine cyclodeaminase/alanine dehydrogenase, mu-crystallin family); SDG48985.1 (Hypothetical protein); SDG49001.1 (DNA-binding transcriptional activator of the SARP family); SDG49019.1 (Predicted arabinose efflux permease, MFS family); SDG49041.1 (Serine O-acetyltransferase); SDG49056.1 (Cysteine synthase A); SDG49075.1 (ATP-grasp domain-containing protein); SDG49096.1 (Biotin carboxylase); SDG49130.1 (Na+/melibiose symporter); SDG49166.1 (4-oxalocrotonate tautomerase); SDG94053.1 (Carbonic anhydrase); SDG94254.1 (Sulfate permease, MFS superfamily); SDG94276.1 (Carbonic anhydrase); SDG97117.1 (Carbonic anhydrase); SDH25933.1 (ATP-grasp domain-containing protein); SDH25957.1 (Hypothetical protein); SDH32490.1 (MFS transporter, DHA1 family, multidrug resistance protein B); SDH44050.1 (Acetyltransferase (GNAT) family protein); SDH62321.1 (NAD(P)H-binding) -> Mixed, incl. Carbonate dehydratase activity, and malonyl-CoA metabolic process
SDG09596.1 (Regulatory protein, luxR family); SDG09620.1 (Hypothetical protein); SDG09636.1 (Type 2 lantibiotic biosynthesis protein LanM); SDG09689.1 (Hypothetical protein); SDG48636.1 (Hypothetical protein); SDG48687.1 (FAD-NAD(P)-binding); SDG48796.1 (Hypothetical protein); SDG48818.1 (DNA-binding transcriptional regulator, MocR family, contains an aminot); SDG48838.1 (Histidinol-phosphate aminotransferase); SDG48862.1 (MFS transporter, DHA1 family, multidrug resistance protein B); SDG48885.1 (Biotin carboxylase); SDG48906.1 (ATP-grasp domain-containing protein); SDG48932.1 (Hypothetical protein); SDG48954.1 (Hypothetical protein); SDG48966.1 (Ornithine cyclodeaminase/alanine dehydrogenase, mu-crystallin family); SDG48985.1 (Hypothetical protein); SDG49001.1 (DNA-binding transcriptional activator of the SARP family); SDG49019.1 (Predicted arabinose efflux permease, MFS family); SDG49041.1 (Serine O-acetyltransferase); SDG49056.1 (Cysteine synthase A); SDG49075.1 (ATP-grasp domain-containing protein); SDG49096.1 (Biotin carboxylase); SDG49130.1 (Na+/melibiose symporter); SDG49166.1 (4-oxalocrotonate tautomerase); SDH32490.1 (MFS transporter, DHA1 family, multidrug resistance protein B); SDH44050.1 (Acetyltransferase (GNAT) family protein); SDH62321.1 (NAD(P)H-binding) -> Mixed, incl. malonyl-CoA metabolic process, and Cysteine biosynthetic process
SDG49001.1 (DNA-binding transcriptional activator of the SARP family); SDG49019.1 (Predicted arabinose efflux permease, MFS family); SDG49041.1 (Serine O-acetyltransferase); SDG49056.1 (Cysteine synthase A); SDG49075.1 (ATP-grasp domain-containing protein); SDG49096.1 (Biotin carboxylase); SDG49130.1 (Na+/melibiose symporter); SDG49166.1 (4-oxalocrotonate tautomerase); SDH32490.1 (MFS transporter, DHA1 family, multidrug resistance protein B); SDH44050.1 (Acetyltransferase (GNAT) family protein) -> Mixed, incl. malonyl-CoA metabolic process, and Serine O-acyltransferase activity
SDG49041.1 (Serine O-acetyltransferase); SDG49056.1 (Cysteine synthase A); SDG49075.1 (ATP-grasp domain-containing protein); SDG49096.1 (Biotin carboxylase); SDG49166.1 (4-oxalocrotonate tautomerase) -> Mixed, incl. ATP-grasp domain, and Serine O-acyltransferase activity
SDG48636.1 (Hypothetical protein); SDG48687.1 (FAD-NAD(P)-binding); SDG48796.1 (Hypothetical protein); SDG48818.1 (DNA-binding transcriptional regulator, MocR family, contains an aminot); SDG48838.1 (Histidinol-phosphate aminotransferase); SDG48862.1 (MFS transporter, DHA1 family, multidrug resistance protein B); SDG48885.1 (Biotin carboxylase); SDG48906.1 (ATP-grasp domain-containing protein); SDG48932.1 (Hypothetical protein); SDG48954.1 (Hypothetical protein); SDG48966.1 (Ornithine cyclodeaminase/alanine dehydrogenase, mu-crystallin family); SDG48985.1 (Hypothetical protein); SDH62321.1 (NAD(P)H-binding) -> Mixed, incl. D-ala D-ala ligase C-terminus, and Ornithine cyclodeaminase/mu-crystallin family
SDG48796.1 (Hypothetical protein); SDG48818.1 (DNA-binding transcriptional regulator, MocR family, contains an aminot); SDG48838.1 (Histidinol-phosphate aminotransferase); SDG48862.1 (MFS transporter, DHA1 family, multidrug resistance protein B); SDG48885.1 (Biotin carboxylase); SDG48906.1 (ATP-grasp domain-containing protein) -> Mixed, incl. D-ala D-ala ligase C-terminus, and Histidinol-phosphate transaminase activity
SDF40463.1 (Sulfate permease, SulP family); SDF41427.1 (Sulfate permease, SulP family); SDF81686.1 (Carbonic anhydrase); SDG34266.1 (Carbonic anhydrase); SDG36031.1 (Carbonic anhydrase or acetyltransferase, isoleucine patch superfamily); SDG94053.1 (Carbonic anhydrase); SDG94254.1 (Sulfate permease, MFS superfamily); SDG94276.1 (Carbonic anhydrase); SDG97117.1 (Carbonic anhydrase); SDH25933.1 (ATP-grasp domain-containing protein); SDH25957.1 (Hypothetical protein) -> Carbonate dehydratase activity, and Sulfate permease family
SDF81686.1 (Carbonic anhydrase); SDG94053.1 (Carbonic anhydrase); SDG94254.1 (Sulfate permease, MFS superfamily); SDG94276.1 (Carbonic anhydrase); SDG97117.1 (Carbonic anhydrase) -> Carbonate dehydratase activity
rpsR (Small subunit ribosomal protein S18); rpsF (Small subunit ribosomal protein S6); rpmG (Large subunit ribosomal protein L33); rplA (Large subunit ribosomal protein L1); rplJ (Large subunit ribosomal protein L10); rplL (Large subunit ribosomal protein L7/L12); rpsL (SSU ribosomal protein S12P); rpsG (Small subunit ribosomal protein S7); rpsJ (SSU ribosomal protein S10P); rplC (Large subunit ribosomal protein L3); rplD (Large subunit ribosomal protein L4); rplW (Large subunit ribosomal protein L23); rplB (Large subunit ribosomal protein L2); rpsS (SSU ribosomal protein S19P); rplV (Large subunit ribosomal protein L22); rpsC (Small subunit ribosomal protein S3); rplP (Large subunit ribosomal protein L16); rpmC (Large subunit ribosomal protein L29); rpsQ (Small subunit ribosomal protein S17); rplN (LSU ribosomal protein L14P); rplX (Large subunit ribosomal protein L24); rplE (Large subunit ribosomal protein L5); rpsZ (SSU ribosomal protein S14P); rpsH (Small subunit ribosomal protein S8); rplF (Large subunit ribosomal protein L6); rplR (Large subunit ribosomal protein L18); rpsE (Small subunit ribosomal protein S5); rpmD (Large subunit ribosomal protein L30); rplO (Large subunit ribosomal protein L15); infA (Bacterial translation initiation factor 1 (bIF-1)); rpmJ (LSU ribosomal protein L36P); rpsM (Small subunit ribosomal protein S13); rpsK (SSU ribosomal protein S11P); rpsD (Small subunit ribosomal protein S4); rplQ (Large subunit ribosomal protein L17); rplM (Large subunit ribosomal protein L13); rpsI (Small subunit ribosomal protein S9); rplI (Large subunit ribosomal protein L9); SDF75818.1 (Hypothetical protein); rpmE (Large subunit ribosomal protein L31); efp (Elongation factor P); SDG12764.1 (Hypothetical protein); rpmA (Large subunit ribosomal protein L27); rplU (Large subunit ribosomal protein L21); rpsT (Small subunit ribosomal protein S20); rpsO (Small subunit ribosomal protein S15); rplS (Large subunit ribosomal protein L19); rpsP (Small subunit ribosomal protein S16); rpmF (Large subunit ribosomal protein L32); rpmB (Large subunit ribosomal protein L28); SDG49779.1 (Selenocysteine-specific elongation factor); fusA-2 (Elongation factor G); rplY (Large subunit ribosomal protein L25); rpmF-2 (Large subunit ribosomal protein L32); rpmE2 (Large subunit ribosomal protein L31); rpmB-2 (Large subunit ribosomal protein L28); rpmG-2 (Large subunit ribosomal protein L33); rplT (Large subunit ribosomal protein L20); rpmI (Large subunit ribosomal protein L35); rpmH (LSU ribosomal protein L34P) -> Structural constituent of ribosome
rpsR (Small subunit ribosomal protein S18); rpsF (Small subunit ribosomal protein S6); rpmG (Large subunit ribosomal protein L33); rplA (Large subunit ribosomal protein L1); rplJ (Large subunit ribosomal protein L10); rplL (Large subunit ribosomal protein L7/L12); rpsL (SSU ribosomal protein S12P); rpsJ (SSU ribosomal protein S10P); rplC (Large subunit ribosomal protein L3); rplW (Large subunit ribosomal protein L23); rplB (Large subunit ribosomal protein L2); rpsS (SSU ribosomal protein S19P); rplV (Large subunit ribosomal protein L22); rplP (Large subunit ribosomal protein L16); rpmC (Large subunit ribosomal protein L29); rpsQ (Small subunit ribosomal protein S17); rplN (LSU ribosomal protein L14P); rplX (Large subunit ribosomal protein L24); rplE (Large subunit ribosomal protein L5); rpsH (Small subunit ribosomal protein S8); rplF (Large subunit ribosomal protein L6); rplR (Large subunit ribosomal protein L18); rpmD (Large subunit ribosomal protein L30); rplO (Large subunit ribosomal protein L15); rpmJ (LSU ribosomal protein L36P); rpsD (Small subunit ribosomal protein S4); rplQ (Large subunit ribosomal protein L17); rplM (Large subunit ribosomal protein L13); rpsI (Small subunit ribosomal protein S9); rplI (Large subunit ribosomal protein L9); SDF75818.1 (Hypothetical protein); rpmE (Large subunit ribosomal protein L31); efp (Elongation factor P); SDG12764.1 (Hypothetical protein); rpmA (Large subunit ribosomal protein L27); rplU (Large subunit ribosomal protein L21); rpsT (Small subunit ribosomal protein S20); rpsO (Small subunit ribosomal protein S15); rplS (Large subunit ribosomal protein L19); rpsP (Small subunit ribosomal protein S16); rpmF (Large subunit ribosomal protein L32); rpmB (Large subunit ribosomal protein L28); fusA-2 (Elongation factor G); rplY (Large subunit ribosomal protein L25); rpmF-2 (Large subunit ribosomal protein L32); rpmE2 (Large subunit ribosomal protein L31); rpmB-2 (Large subunit ribosomal protein L28); rpmG-2 (Large subunit ribosomal protein L33); rplT (Large subunit ribosomal protein L20); rpmI (Large subunit ribosomal protein L35); rpmH (LSU ribosomal protein L34P) -> Structural constituent of ribosome
rpsR (Small subunit ribosomal protein S18); rpsF (Small subunit ribosomal protein S6); rpmG (Large subunit ribosomal protein L33); rplA (Large subunit ribosomal protein L1); rplJ (Large subunit ribosomal protein L10); rplL (Large subunit ribosomal protein L7/L12); rpsL (SSU ribosomal protein S12P); rpsJ (SSU ribosomal protein S10P); rplC (Large subunit ribosomal protein L3); rplW (Large subunit ribosomal protein L23); rplB (Large subunit ribosomal protein L2); rpsS (SSU ribosomal protein S19P); rplV (Large subunit ribosomal protein L22); rplP (Large subunit ribosomal protein L16); rpmC (Large subunit ribosomal protein L29); rpsQ (Small subunit ribosomal protein S17); rplN (LSU ribosomal protein L14P); rplX (Large subunit ribosomal protein L24); rplE (Large subunit ribosomal protein L5); rpsH (Small subunit ribosomal protein S8); rplF (Large subunit ribosomal protein L6); rplR (Large subunit ribosomal protein L18); rpmD (Large subunit ribosomal protein L30); rplO (Large subunit ribosomal protein L15); rpmJ (LSU ribosomal protein L36P); rpsD (Small subunit ribosomal protein S4); rplQ (Large subunit ribosomal protein L17); rplM (Large subunit ribosomal protein L13); rpsI (Small subunit ribosomal protein S9); rplI (Large subunit ribosomal protein L9); SDF75818.1 (Hypothetical protein); rpmE (Large subunit ribosomal protein L31); efp (Elongation factor P); SDG12764.1 (Hypothetical protein); rpmA (Large subunit ribosomal protein L27); rplU (Large subunit ribosomal protein L21); rpsT (Small subunit ribosomal protein S20); rpsO (Small subunit ribosomal protein S15); rplS (Large subunit ribosomal protein L19); rpsP (Small subunit ribosomal protein S16); rpmF (Large subunit ribosomal protein L32); rpmB (Large subunit ribosomal protein L28); rplY (Large subunit ribosomal protein L25); rplT (Large subunit ribosomal protein L20); rpmI (Large subunit ribosomal protein L35); rpmH (LSU ribosomal protein L34P) -> Structural constituent of ribosome
rpsR (Small subunit ribosomal protein S18); rpsF (Small subunit ribosomal protein S6); rpmG (Large subunit ribosomal protein L33); rplA (Large subunit ribosomal protein L1); rplJ (Large subunit ribosomal protein L10); rplL (Large subunit ribosomal protein L7/L12); rpsL (SSU ribosomal protein S12P); rpsJ (SSU ribosomal protein S10P); rplC (Large subunit ribosomal protein L3); rplW (Large subunit ribosomal protein L23); rplB (Large subunit ribosomal protein L2); rpsS (SSU ribosomal protein S19P); rplV (Large subunit ribosomal protein L22); rplP (Large subunit ribosomal protein L16); rpmC (Large subunit ribosomal protein L29); rplN (LSU ribosomal protein L14P); rplX (Large subunit ribosomal protein L24); rplE (Large subunit ribosomal protein L5); rpsH (Small subunit ribosomal protein S8); rplF (Large subunit ribosomal protein L6); rplR (Large subunit ribosomal protein L18); rpmD (Large subunit ribosomal protein L30); rplO (Large subunit ribosomal protein L15); rpmJ (LSU ribosomal protein L36P); rpsD (Small subunit ribosomal protein S4); rplQ (Large subunit ribosomal protein L17); rplM (Large subunit ribosomal protein L13); rpsI (Small subunit ribosomal protein S9); rplI (Large subunit ribosomal protein L9); rpmE (Large subunit ribosomal protein L31); rpmA (Large subunit ribosomal protein L27); rplU (Large subunit ribosomal protein L21); rpsT (Small subunit ribosomal protein S20); rpsO (Small subunit ribosomal protein S15); rplS (Large subunit ribosomal protein L19); rpsP (Small subunit ribosomal protein S16); rpmB (Large subunit ribosomal protein L28); rplY (Large subunit ribosomal protein L25); rplT (Large subunit ribosomal protein L20); rpmI (Large subunit ribosomal protein L35); rpmH (LSU ribosomal protein L34P) -> Structural constituent of ribosome
rpsR (Small subunit ribosomal protein S18); rpsF (Small subunit ribosomal protein S6); rplA (Large subunit ribosomal protein L1); rplJ (Large subunit ribosomal protein L10); rplL (Large subunit ribosomal protein L7/L12); rpsL (SSU ribosomal protein S12P); rpsJ (SSU ribosomal protein S10P); rplC (Large subunit ribosomal protein L3); rplW (Large subunit ribosomal protein L23); rplB (Large subunit ribosomal protein L2); rpsS (SSU ribosomal protein S19P); rplV (Large subunit ribosomal protein L22); rplP (Large subunit ribosomal protein L16); rpmC (Large subunit ribosomal protein L29); rplN (LSU ribosomal protein L14P); rplX (Large subunit ribosomal protein L24); rplE (Large subunit ribosomal protein L5); rpsH (Small subunit ribosomal protein S8); rplF (Large subunit ribosomal protein L6); rplR (Large subunit ribosomal protein L18); rpmD (Large subunit ribosomal protein L30); rplO (Large subunit ribosomal protein L15); rpmJ (LSU ribosomal protein L36P); rpsD (Small subunit ribosomal protein S4); rplQ (Large subunit ribosomal protein L17); rplM (Large subunit ribosomal protein L13); rpsI (Small subunit ribosomal protein S9); rpmA (Large subunit ribosomal protein L27); rplU (Large subunit ribosomal protein L21); rpsT (Small subunit ribosomal protein S20); rpsO (Small subunit ribosomal protein S15); rplS (Large subunit ribosomal protein L19); rpsP (Small subunit ribosomal protein S16); rplY (Large subunit ribosomal protein L25); rplT (Large subunit ribosomal protein L20); rpmI (Large subunit ribosomal protein L35) -> Structural constituent of ribosome
rplA (Large subunit ribosomal protein L1); rplJ (Large subunit ribosomal protein L10); rplL (Large subunit ribosomal protein L7/L12); rpsL (SSU ribosomal protein S12P); rpsJ (SSU ribosomal protein S10P); rplC (Large subunit ribosomal protein L3); rplW (Large subunit ribosomal protein L23); rplB (Large subunit ribosomal protein L2); rpsS (SSU ribosomal protein S19P); rplV (Large subunit ribosomal protein L22); rplP (Large subunit ribosomal protein L16); rpmC (Large subunit ribosomal protein L29); rplN (LSU ribosomal protein L14P); rplX (Large subunit ribosomal protein L24); rplE (Large subunit ribosomal protein L5); rpsH (Small subunit ribosomal protein S8); rplF (Large subunit ribosomal protein L6); rplR (Large subunit ribosomal protein L18); rpmD (Large subunit ribosomal protein L30); rplO (Large subunit ribosomal protein L15); rpmJ (LSU ribosomal protein L36P); rpsD (Small subunit ribosomal protein S4); rplQ (Large subunit ribosomal protein L17); rplU (Large subunit ribosomal protein L21); rplS (Large subunit ribosomal protein L19); rplT (Large subunit ribosomal protein L20); rpmI (Large subunit ribosomal protein L35) -> Structural constituent of ribosome
rplA (Large subunit ribosomal protein L1); rpsL (SSU ribosomal protein S12P); rpsJ (SSU ribosomal protein S10P); rplW (Large subunit ribosomal protein L23); rpsS (SSU ribosomal protein S19P); rplV (Large subunit ribosomal protein L22); rplP (Large subunit ribosomal protein L16); rpmC (Large subunit ribosomal protein L29); rplN (LSU ribosomal protein L14P); rplX (Large subunit ribosomal protein L24); rpsH (Small subunit ribosomal protein S8); rplF (Large subunit ribosomal protein L6); rplR (Large subunit ribosomal protein L18); rpmD (Large subunit ribosomal protein L30); rplO (Large subunit ribosomal protein L15); rpmJ (LSU ribosomal protein L36P); rpsD (Small subunit ribosomal protein S4); rplQ (Large subunit ribosomal protein L17); rplU (Large subunit ribosomal protein L21); rplS (Large subunit ribosomal protein L19); rpmI (Large subunit ribosomal protein L35) -> Structural constituent of ribosome
rpsL (SSU ribosomal protein S12P); rplV (Large subunit ribosomal protein L22); rplX (Large subunit ribosomal protein L24); rplR (Large subunit ribosomal protein L18); rplO (Large subunit ribosomal protein L15); rpmJ (LSU ribosomal protein L36P); rpsD (Small subunit ribosomal protein S4); rplQ (Large subunit ribosomal protein L17); rplU (Large subunit ribosomal protein L21); rplS (Large subunit ribosomal protein L19); rpmI (Large subunit ribosomal protein L35) -> Structural constituent of ribosome
rplA (Large subunit ribosomal protein L1); rpsJ (SSU ribosomal protein S10P); rplW (Large subunit ribosomal protein L23); rpsS (SSU ribosomal protein S19P); rplP (Large subunit ribosomal protein L16); rpmC (Large subunit ribosomal protein L29); rplN (LSU ribosomal protein L14P); rpsH (Small subunit ribosomal protein S8); rplF (Large subunit ribosomal protein L6); rpmD (Large subunit ribosomal protein L30) -> Mixed, incl. Ribosomal subunit, and Nucleotide-binding alpha-beta plait domain superfamily
rplJ (Large subunit ribosomal protein L10); rplL (Large subunit ribosomal protein L7/L12); rplC (Large subunit ribosomal protein L3); rplB (Large subunit ribosomal protein L2); rplE (Large subunit ribosomal protein L5); rplT (Large subunit ribosomal protein L20) -> Mixed, incl. Large ribosomal subunit rRNA binding, and Ribosomal protein L7/L12, C-terminal/adaptor protein ClpS-like
rpsR (Small subunit ribosomal protein S18); rpsF (Small subunit ribosomal protein S6); rplM (Large subunit ribosomal protein L13); rpsI (Small subunit ribosomal protein S9); rpmA (Large subunit ribosomal protein L27); rpsT (Small subunit ribosomal protein S20); rpsO (Small subunit ribosomal protein S15); rpsP (Small subunit ribosomal protein S16) -> Structural constituent of ribosome
rpsG (Small subunit ribosomal protein S7); rplD (Large subunit ribosomal protein L4); rpsC (Small subunit ribosomal protein S3); rpsZ (SSU ribosomal protein S14P); rpsE (Small subunit ribosomal protein S5); infA (Bacterial translation initiation factor 1 (bIF-1)); rpsM (Small subunit ribosomal protein S13); rpsK (SSU ribosomal protein S11P) -> rRNA-binding
SDF34675.1 (Hypothetical protein); SDF59830.1 (Ribosome-associated protein); prfB (Peptide chain release factor 2); SDG33814.1 (Hypothetical protein); rnc (Ribonuclease-3); thrS (threonyl-tRNA synthetase) -> YbhB/YbcL, and RF-1 domain
